Organism: Oryza sativa ssp. indica
Source: MapMan bin assignment (PLAZA 5.0)

Genes assigned to this bin (1):
- OsR498G1018217600.01

MapMan bin: Photosynthesis > photophosphorylation > chlororespiration > NADH dehydrogenase-like (NDH) complex > membrane subcomplex M > component NdhE
Identifier: 1.1.8.1.1.5
Parent bin: Photosynthesis > photophosphorylation > chlororespiration > NADH dehydrogenase-like (NDH) complex > membrane subcomplex M
